Tricarboxylic acid cycle in Nicotiana tabacum

Class: Carbohydrate metabolism. Proteins placed by automatic annotation (unreviewed entries).

Sub-pathway: succinate from succinyl-CoA (ligase route)
Step 1 of 1: succinate--CoA ligase (ADP-forming) (EC 6.2.1.5). Genes: A0A097BTX5, A0A097BU06, LOC107783576 (A0A1S3Z6N8), LOC107820527 (A0A1S4CMN0), LOC107827369 (A0A1S4D955), LOC107830273 (A0A1S4DJ12)
  succinate + ATP + CoA = succinyl-CoA + ADP + phosphate [RHEA:17661]

Sub-pathway: fumarate from succinate (eukaryal route)
Step 1 of 1: succinate dehydrogenase (EC 1.3.5.1). Genes: LOC107777278 (A0A1S3YKI8), LOC107782822 (A0A1S3Z4U9), LOC107801918 (A0A1S4AWC1), LOC107802674 (A0A1S4AYE8), LOC107809996 (A0A1S4BMV5)
  a quinone + succinate = fumarate + a quinol [RHEA:40523]
